A KEGG organism pathway
Organism: Yersinia alsatica (Prokaryotes > Bacteria > Enterobacteria > Yersinia)
Projected from a reference pathway through KEGG orthologs, so not all of it need apply to this organism.

## Reaction sequence 1
Step 1: D-Glucose 1-phosphate => dTDP-glucose. dTTP + D-Glucose 1-phosphate <=> Diphosphate + dTDP-glucose (R02328, EC 2.7.7.24). Catalysed by glucose-1-phosphate thymidylyltransferase: rfbA (N0H69_21055).
Step 2: dTDP-glucose => dTDP-4-oxo-6-deoxy-D-glucose. dTDP-glucose <=> dTDP-4-oxo-6-deoxy-D-glucose + H2O (R06513, EC 4.2.1.46). Catalysed by dTDP-glucose 4,6-dehydratase: rffG (N0H69_21060).
Step 3: dTDP-4-oxo-6-deoxy-D-glucose <=> dTDP-4-dehydro-beta-L-rhamnose (R06514, EC 5.1.3.13). Catalysed by dTDP-4-dehydrorhamnose 3,5-epimerase: rfbC (N0H69_05660).
Step 4: dTDP-4-dehydro-beta-L-rhamnose => dTDP-L-rhamnose. dTDP-L-rhamnose + NADP+ <=> dTDP-4-dehydro-beta-L-rhamnose + NADPH + H+ (R02777, EC 1.1.1.133). Catalysed by dTDP-4-dehydrorhamnose reductase: rfbD (N0H69_05655).

## Further reactions
D-Glucose 1-phosphate <=> D-Glucose 6-phosphate (R08639, EC 5.4.2.2). Catalysed by phosphoglucomutase: pgm (N0H69_18405).
1D-myo-Inositol 3-phosphate => myo-Inositol. 1D-myo-Inositol 3-phosphate + H2O <=> myo-Inositol + Orthophosphate (R01187, EC 3.1.3.25). Catalysed by myo-inositol-1(or 4)-monophosphatase: suhB (N0H69_08730).
myo-Inositol => 2,4,6/3,5-Pentahydroxycyclohexanone. myo-Inositol + NAD+ <=> 2,4,6/3,5-Pentahydroxycyclohexanone + NADH + H+ (R01183, EC 1.1.1.18). Catalysed by myo-inositol 2-dehydrogenase / D-chiro-inositol 1-dehydrogenase: N0H69_00730.
D-Glucose => D-Glucose 6-phosphate. ATP + D-Glucose <=> ADP + D-Glucose 6-phosphate (R00299, EC 2.7.1.2). Catalysed by glucokinase: glk (N0H69_09570).

This pathway is Streptomycin biosynthesis - Yersinia alsatica.
KEGG pathway yas00521
Class: Metabolism > Biosynthesis of other secondary metabolites

## Modules complete in this genome
dTDP-L-Rha biosynthesis, Glc-1P => dTDP-L-Rha (M00793)
